Organism: Rathayibacter tritici. Proteins placed by automatic annotation (unreviewed entries).

Sub-pathway: 4-amino-2-methyl-5-diphosphomethylpyrimidine from 5-amino-1-(5-phospho-D-ribosyl)imidazole
Step 2 of 3: hydroxymethylpyrimidine kinase (EC 2.7.1.49); phosphooxymethylpyrimidine kinase (EC 2.7.4.7). Genes: A6122_1677 (A0A160KST7)
  4-amino-5-hydroxymethyl-2-methylpyrimidine + ATP = 4-amino-2-methyl-5-(phosphooxymethyl)pyrimidine + ADP + H(+) [RHEA:23096]
  4-amino-2-methyl-5-(phosphooxymethyl)pyrimidine + ATP = 4-amino-2-methyl-5-(diphosphooxymethyl)pyrimidine + ADP [RHEA:19893]

Sub-pathway: 4-methyl-5-(2-phosphoethyl)-thiazole from 5-(2-hydroxyethyl)-4-methylthiazole
Step 1 of 1: hydroxyethylthiazole kinase (EC 2.7.1.50). Genes: thiM (A6122_1675, A0A160KU68)
  5-(2-hydroxyethyl)-4-methylthiazole + ATP = 4-methyl-5-(2-phosphooxyethyl)-thiazole + ADP + H(+) [RHEA:24212]

Sub-pathway: thiamine phosphate from 4-amino-2-methyl-5-diphosphomethylpyrimidine and 4-methyl-5-(2-phosphoethyl)-thiazole
Step 1 of 1: thiamine phosphate synthase (EC 2.5.1.3). Genes: thiE (A6122_1676, A0A160KTI5)
  4-methyl-5-(2-phosphooxyethyl)-thiazole + 4-amino-2-methyl-5-(diphosphooxymethyl)pyrimidine + H(+) = thiamine phosphate + diphosphate [RHEA:22328]
  2-(2-carboxy-4-methylthiazol-5-yl)ethyl phosphate + 4-amino-2-methyl-5-(diphosphooxymethyl)pyrimidine + 2 H(+) = thiamine phosphate + CO2 + diphosphate [RHEA:47848]
  2-[(2R,5Z)-2-carboxy-4-methylthiazol-5(2H)-ylidene]ethyl phosphate + 4-amino-2-methyl-5-(diphosphooxymethyl)pyrimidine + 2 H(+) = thiamine phosphate + CO2 + diphosphate [RHEA:47844]

Sub-pathway: thiamine diphosphate from thiamine phosphate
Step 1 of 1: thiamine-phosphate kinase (EC 2.7.4.16). Genes: thiL (A6122_1645, A0A160KU42)
  thiamine phosphate + ATP = thiamine diphosphate + ADP [RHEA:15913]

Pathway: thiamine diphosphate biosynthesis (cofactor biosynthesis) in Rathayibacter tritici.
